Organism: Flavimobilis marinus. Proteins placed by automatic annotation (unreviewed entries).

Sub-pathway: UDP from UMP (UMPK route)
Step 1 of 1: UMP kinase (EC 2.7.4.22). Genes: pyrH (SAMN04488035_0880, A0A1I2E540)
  UMP + ATP = UDP + ADP [RHEA:24400]

Sub-pathway: CTP from UDP
Step 2 of 2: CTP synthase (glutamine hydrolyzing) (EC 6.3.4.2). Genes: pyrG (SAMN04488035_1020, A0A1I2EZ95)
  UTP + L-glutamine + ATP + H2O = CTP + L-glutamate + ADP + phosphate + 2 H(+) [RHEA:26426]
  L-glutamine + H2O = L-glutamate + NH4(+) [RHEA:15889]
  UTP + NH4(+) + ATP = CTP + ADP + phosphate + 2 H(+) [RHEA:16597]

Pathway: CTP biosynthesis via de novo pathway (pyrimidine metabolism) in Flavimobilis marinus.
